Organism: Oryza alta
Source: MapMan bin assignment (PLAZA 5.0)

Calnexin/calreticulin chaperone system (18):
GWHGAZTO042804 GWHGAZTO084567 GWHGAZTO071606 GWHGAZTO057652 GWHGAZTO077340 GWHGAZTO006407 GWHGAZTO082309 GWHGAZTO033247 GWHGAZTO072338 GWHGAZTO027460 GWHGAZTO090450 GWHGAZTO029349 GWHGAZTO019944 GWHGAZTO020711 GWHGAZTO035630 GWHGAZTO058743 GWHGAZTO079037 GWHGAZTO005309

BiP chaperone system (22):
GWHGAZTO048702, GWHGAZTO032833, GWHGAZTO095294, GWHGAZTO001946, GWHGAZTO082079, GWHGAZTO081872, GWHGAZTO055203, GWHGAZTO007212, GWHGAZTO052252, GWHGAZTO023523, GWHGAZTO053536, GWHGAZTO040928, GWHGAZTO098659, GWHGAZTO047563, GWHGAZTO002833, GWHGAZTO020387, GWHGAZTO073726, GWHGAZTO072029, GWHGAZTO059517, GWHGAZTO088882, GWHGAZTO094227, GWHGAZTO033049

MapMan bin: Protein homeostasis > protein quality control > ER Quality Control (ERQC) machinery
Identifier: 19.1.1
Parent bin: Protein homeostasis > protein quality control
Child terms with annotated genes: Protein homeostasis > protein quality control > ER Quality Control (ERQC) machinery > calnexin/calreticulin chaperone system (18); Protein homeostasis > protein quality control > ER Quality Control (ERQC) machinery > BiP chaperone system (22)
